Minicystis-rosea (paromita98/RECONSTRUCTION-OF-GENOME-SCALE-METABOLIC-MODEL): L-isoleucine biosynthesis III
Organism: Minicystis rosea
10 reactions and 3 genes.

reaction | equation | compartment | EC | gene rule | PMID
rxn00806_c0: L-Leucine:2-oxoglutarate aminotransferase | 2-Oxoglutarate + L-Leucine <-> L-Glutamate + 4MOP | cytosol | 2.6.1.42 | - | -
rxn00903_c0: L-Valine:2-oxoglutarate aminotransferase | 2-Oxoglutarate + L-Valine <-> L-Glutamate + 3-Methyl-2-oxobutanoate | cytosol | 2.6.1.42 | - | -
rxn01575_c0: L-Isoleucine:2-oxoglutarate aminotransferase | 2-Oxoglutarate + L-Isoleucine <-> L-Glutamate + 3MOP | cytosol | 2.6.1.42 | - | -
rxn00003_c0: pyruvate:pyruvate acetaldehydetransferase (decarboxylating) | 2 Pyruvate + H+ -> CO2 + ALCTT | cytosol | 2.2.1.6, 4.1.3.18 | NZ_CP016211_1_3963416_3965014 or NZ_CP016211_1_9022750_9021158 | -
rxn02185_c0: 2-Acetolactate pyruvate-lyase (carboxylating) | ALCTT + TPP <-> Pyruvate + 2-Hydroxyethyl-ThPP | cytosol | 2.2.1.6, 4.1.3.18 | NZ_CP016211_1_3963416_3965014 or NZ_CP016211_1_9022750_9021158 | -
rxn00011_c0: pyruvate:thiamin diphosphate acetaldehydetransferase (decarboxylating) | Pyruvate + H+ + TPP -> CO2 + 2-Hydroxyethyl-ThPP | cytosol | 2.2.1.6, 4.1.3.18 | NZ_CP016211_1_260773_261744 and (NZ_CP016211_1_3963416_3965014 or NZ_CP016211_1_9022750_9021158) | -
rxn03194_c0: (S)-2-Aceto-2-hydroxybutanoate pyruvate-lyase (carboxylating) | 2-Hydroxyethyl-ThPP + 2-Oxobutyrate <-> TPP + 2-Aceto-2-hydroxybutanoate | cytosol | 2.2.1.6, 4.1.3.18 | NZ_CP016211_1_3963416_3965014 or NZ_CP016211_1_9022750_9021158 | -
rxn15491_c0: (S)-2-Acetolactate pyruvate-lyase (carboxylating) | TPP + (2S)-2-hydroxy-2-methyl-3-oxobutanoate <-> Pyruvate + 2-Hydroxyethyl-ThPP | cytosol | 2.2.1.6, 4.1.3.18 | NZ_CP016211_1_3963416_3965014 or NZ_CP016211_1_9022750_9021158 | -
rxn08043_c0: pyruvate:2-oxobutanoate acetaldehydetransferase (decarboxylating) | Pyruvate + H+ + 2-Oxobutyrate -> CO2 + 2-Aceto-2-hydroxybutanoate | cytosol | 2.2.1.6, 4.1.3.18 | NZ_CP016211_1_3963416_3965014 or NZ_CP016211_1_9022750_9021158 | -
rxn15021_c0: pyruvate:pyruvate acetaldehydetransferase (decarboxylating) | 2 Pyruvate + H+ -> CO2 + (2S)-2-hydroxy-2-methyl-3-oxobutanoate | cytosol | 2.2.1.6, 4.1.3.18 | NZ_CP016211_1_3963416_3965014 or NZ_CP016211_1_9022750_9021158 | -